Proteasomal Pup-dependent pathway in Nocardiopsis alborubida

Class: Protein degradation. Proteins placed by automatic annotation (unreviewed entries).

Other members. Genes: prcA (HGB44_16580, A0A7X6MDH4), pup (HGB44_16590, A0A7X6MDZ3), prcB (HGB44_16585, A0A7X6MGK4), pafA (HGB44_16575, A0A7X6RRI3)
